NAD(+) biosynthesis in Helicobacter pylori G27

Class: Cofactor biosynthesis. Proteins placed by automatic annotation (unreviewed entries).

Sub-pathway: deamido-NAD(+) from nicotinate D-ribonucleotide
Step 1 of 1: nicotinate-nucleotide adenylyltransferase (EC 2.7.7.18). Genes: HPG27_1285 (B5Z8Y4)
  nicotinate beta-D-ribonucleotide + ATP + H(+) = deamido-NAD(+) + diphosphate [RHEA:22860]

Sub-pathway: quinolinate from iminoaspartate
Step 1 of 1: quinolinate synthase (EC 2.5.1.72). Genes: HPG27_1304 (B5Z903)
  iminosuccinate + dihydroxyacetone phosphate = quinolinate + phosphate + 2 H2O + H(+) [RHEA:25888]

Not placed at a step:
Other members. Genes: HPG27_1303 (B5Z902)
